# Ascorbate and aldarate metabolism - Artibeus jamaicensis (Jamaican fruit-eating bat)
KEGG pathway ajm00053
Organism: Artibeus jamaicensis (Jamaican fruit-eating bat) (Eukaryotes > Animals > Mammals > Chiroptera)
The steps and any description are KEGG's general ones. This genome's genes are matched to them by orthology.
Class: Metabolism > Carbohydrate metabolism

[Ascorbate biosynthesis, animals, glucose-1P => ascorbate (module M00129, partly present)]
1) D-Glucose 1-phosphate => UDP-glucose. UTP + D-Glucose 1-phosphate <=> Diphosphate + UDP-glucose (R00289, EC 2.7.7.9). Catalysed by UTP--glucose-1-phosphate uridylyltransferase: UGP2 (119035071), 119042075.
2) UDP-glucose => UDP-glucuronate. UDP-glucose + H2O + 2 NAD+ <=> UDP-glucuronate + 2 NADH + 2 H+ (R00286, EC 1.1.1.22). Catalysed by UDPglucose 6-dehydrogenase: UGDH (119043879), 119047572.
3) UDP-glucuronate <=> beta-D-Glucuronoside. UDP-glucuronate + ROH <=> UDP + beta-D-Glucuronoside (R01383, EC 2.4.1.17). Catalysed by glucuronosyltransferase: 119043920, UGT2B17 (119043922), 119043925, UGT2A1 (119043927), 119048258, 119048433, UGT1A1 (119061001).
4) beta-D-Glucuronoside => D-Glucuronate. H2O + beta-D-Glucuronoside <=> D-Glucuronate + Alcohol (R01478, EC 3.2.1.31). Catalysed by beta-glucuronidase: GUSB (119042036); klotho: KL (119037242).
5) D-Glucuronate <=> L-Gulonate. L-Gulonate + NADP+ <=> D-Glucuronate + NADPH + H+ (R01481, EC 1.1.1.2). Catalysed by alcohol dehydrogenase (NADP+): 119039972, AKR1A1 (119052197), 119052199, 119060729.
6) L-Gulonate <=> L-Gulono-1,4-lactone. L-Gulono-1,4-lactone + H2O <=> L-Gulonate (R02933, EC 3.1.1.17). Catalysed by gluconolactonase: RGN (119060287).
7) L-Gulono-1,4-lactone => Ascorbate. Reaction R03184 then R00647 or R10053. No gene is listed for this step.

[Further reactions]
  myo-Inositol => D-Glucuronate. myo-Inositol + Oxygen <=> D-Glucuronate + H2O (R01184, EC 1.13.99.1). Catalysed by inositol oxygenase: MIOX (119060530).
  GDP-L-galactose => beta-L-Galactose 1-phosphate. GDP-L-galactose + D-Mannose 1-phosphate <=> beta-L-Galactose 1-phosphate + GDP-mannose (R07678, EC 2.7.7.69). Catalysed by GDP-L-galactose phosphorylase: 119055988, 119060151.
  L-Galactose => L-Galactono-1,4-lactone. L-Galactose + NAD+ <=> L-Galactono-1,4-lactone + NADH + H+ (R07675, EC 1.1.1.122). Catalysed by D-threo-aldose 1-dehydrogenase: HSD17B14 (119043414).
  UDP-glucuronate => D-Glucuronate. UDP-glucuronate + H2O <=> UDP + D-Glucuronate (R08615, EC 2.4.1.17). Catalysed by glucuronosyltransferase: 119043920, UGT2B17, 119043925, UGT2A1, 119048258, 119048433, UGT1A1.
  D-Glucuronolactone <=> D-Glucarate. D-Glucuronolactone + NAD+ + 2 H2O <=> D-Glucarate + NADH + H+ (R02957, EC 1.2.1.3). Catalysed by aldehyde dehydrogenase (NAD+): ALDH2 (119040455), ALDH1B1 (119045915), ALDH16A1 (119046009), 119046193, 119053672, 119054297, ALDH3A2 (119064287); aldehyde dehydrogenase family 9 member A1: ALDH9A1 (119065427); aldehyde dehydrogenase family 7 member A1: ALDH7A1 (119044019).
  2,5-Dioxopentanoate <=> 2-Oxoglutarate. 2,5-Dioxopentanoate + NADP+ + H2O <=> 2-Oxoglutarate + NADPH + H+ (R00264, EC 1.2.1.3). Catalysed by aldehyde dehydrogenase (NAD+): ALDH2, ALDH1B1, ALDH16A1, 119046193, 119053672, 119054297, ALDH3A2.
